Organism: Fragaria vesca
Source: MapMan bin assignment (PLAZA 5.0)

Ribose isomerase (3):
FvH4_1g20420 FvH4_4g32160 FvH4_6g03160

3-epimerase (1):
FvH4_6g53180

Transketolase (1):
FvH4_7g11510

Transaldolase (1):
FvH4_4g22560

MapMan bin: Carbohydrate metabolism > oxidative pentose phosphate pathway > non-oxidative phase
Identifier: 3.9.2
Parent bin: Carbohydrate metabolism > oxidative pentose phosphate pathway
Child terms with annotated genes: Carbohydrate metabolism > oxidative pentose phosphate pathway > non-oxidative phase > ribose 5-phosphate isomerase (3); Carbohydrate metabolism > oxidative pentose phosphate pathway > non-oxidative phase > ribulose-phosphate 3-epimerase (1); Carbohydrate metabolism > oxidative pentose phosphate pathway > non-oxidative phase > transketolase (1); Carbohydrate metabolism > oxidative pentose phosphate pathway > non-oxidative phase > transaldolase (1)
